Organism: Prasinoderma coloniale
Source: MapMan bin assignment (PLAZA 5.0)

Genes assigned to this bin (1):
- PRCOL_00005164

MapMan bin: RNA biosynthesis > transcriptional regulation > bZIP  transcription factor superfamily > transcription factor (HY5)
Identifier: 15.5.4.3
Parent bin: RNA biosynthesis > transcriptional regulation > bZIP  transcription factor superfamily
